Organism: Devosia riboflavina. Proteins placed by automatic annotation (unreviewed entries).

Member: N-acetylmuramic acid 6-phosphate etherase (EC 4.2.1.126). Genes: murQ (JP75_04520, A0A087M5S7)
  N-acetyl-D-muramate 6-phosphate + H2O = N-acetyl-D-glucosamine 6-phosphate + (R)-lactate [RHEA:26410]

Pathway: N-acetylmuramate degradation (amino-sugar metabolism) in Devosia riboflavina.
